# Pyrimidine metabolism - Simkania negevensis
KEGG pathway sng00240
Organism: Simkania negevensis (Prokaryotes > Bacteria > Chlamydiota > Simkania)
Genes are placed on KEGG's reference pathway by orthology. The organism may not use every step.
Class: Metabolism > Nucleotide metabolism

[Pyrimidine ribonucleotide biosynthesis, UMP => UDP/UTP,CDP/CTP (module M00052, complete in this genome)]
1. UMP <=> UDP. ATP + UMP <=> ADP + UDP (R00158, EC 2.7.4.22). Catalysed by uridylate kinase: pyrH (SNE_A02400).
2. UDP <=> UTP. ATP + UDP <=> ADP + UTP (R00156, EC 2.7.4.6). Catalysed by nucleoside-diphosphate kinase: ndk (SNE_A19480).
3. UTP => CTP. ATP + UTP + Ammonia <=> ADP + Orthophosphate + CTP (R00571, EC 6.3.4.2). Catalysed by CTP synthase: pyrG (SNE_A09570). Alternatively: ATP + UTP + L-Glutamine + H2O <=> ADP + Orthophosphate + CTP + L-Glutamate (R00573, EC 6.3.4.2). Catalysed by CTP synthase: pyrG.
4. CTP <=> CDP. ATP + CDP <=> ADP + CTP (R00570, EC 2.7.4.6). Catalysed by nucleoside-diphosphate kinase: ndk.

[Deoxyribonucleotide biosynthesis, ADP/GDP/CDP/UDP => dATP/dGTP/dCTP/dUTP (module M00053, complete in this genome)]
1. ADP => dADP. dADP + Thioredoxin disulfide + H2O <=> Thioredoxin + ADP (R02017, EC 1.17.4.1). Catalysed by ribonucleoside-diphosphate reductase alpha chain: nrdA (SNE_A16560); ribonucleoside-diphosphate reductase beta chain: nrdB (SNE_A16570).
2. dADP => dATP. ATP + dADP <=> ADP + dATP (R01137, EC 2.7.4.6). Catalysed by nucleoside-diphosphate kinase: ndk.
3. New starting compound: GDP => dGDP. dGDP + Thioredoxin disulfide + H2O <=> GDP + Thioredoxin (R02019, EC 1.17.4.1). Catalysed by ribonucleoside-diphosphate reductase alpha chain: nrdA; ribonucleoside-diphosphate reductase beta chain: nrdB.
4. dGDP => dGTP. ATP + dGDP <=> ADP + dGTP (R01857, EC 2.7.4.6). Catalysed by nucleoside-diphosphate kinase: ndk.
5. New starting compound: CDP => dCDP. dCDP + Thioredoxin disulfide + H2O <=> Thioredoxin + CDP (R02024, EC 1.17.4.1). Catalysed by ribonucleoside-diphosphate reductase alpha chain: nrdA; ribonucleoside-diphosphate reductase beta chain: nrdB.
6. dCDP <=> dCTP. ATP + dCDP <=> ADP + dCTP (R02326, EC 2.7.4.6). Catalysed by nucleoside-diphosphate kinase: ndk.
7. New starting compound: UDP => dUDP. dUDP + Thioredoxin disulfide + H2O <=> Thioredoxin + UDP (R02018, EC 1.17.4.1). Catalysed by ribonucleoside-diphosphate reductase alpha chain: nrdA; ribonucleoside-diphosphate reductase beta chain: nrdB.
8. dUDP <=> dUTP. ATP + dUDP <=> ADP + dUTP (R02331, EC 2.7.4.6). Catalysed by nucleoside-diphosphate kinase: ndk.

[Pyrimidine deoxyribonucleotide biosynthesis, UDP => dTTP (module M00938, partly present)]
1. UDP => dUDP. Reaction R02018 (nrdA, nrdB), as in step 7 of module M00053.
2. dUDP <=> dUTP. Reaction R02331 (ndk), as in step 8 of module M00053.
3. dUTP => dUMP. dUTP + H2O <=> dUMP + Diphosphate (R02100, EC 3.6.1.23). Catalysed by dUTP diphosphatase: dut (SNE_A04390).
4. dUMP => dTMP. Reaction R02101 or R06613. No gene is listed for this step.
5. dTMP => dTDP. ATP + dTMP <=> ADP + dTDP (R02094, EC 2.7.4.9). Catalysed by dTMP kinase: tmk (SNE_A14090).
6. dTDP <=> dTTP. ATP + dTDP <=> ADP + dTTP (R02093, EC 2.7.4.6). Catalysed by nucleoside-diphosphate kinase: ndk.

[Further reactions]
  Uracil => UMP. UMP + Diphosphate <=> Uracil + 5-Phospho-alpha-D-ribose 1-diphosphate (R00966, EC 2.4.2.9). Catalysed by uracil phosphoribosyltransferase: upp (SNE_A12750).
  UMP => Uridine. UMP + H2O <=> Uridine + Orthophosphate (R00963, EC 3.1.3.5). Catalysed by 5'/3'-nucleotidase: surE (SNE_A05990).
  Uridine => UMP. ATP + Uridine <=> ADP + UMP (R00964, EC 2.7.1.48). Catalysed by uridine kinase: udk (SNE_A10020).
  Uridine => UMP. UTP + Uridine <=> UDP + UMP (R00967). Catalysed by uridine kinase: udk.
  Uridine => UMP. GTP + Uridine <=> GDP + UMP (R00968, EC 2.7.1.48). Catalysed by uridine kinase: udk.
  Uridine => UMP. ITP + Uridine <=> IDP + UMP (R00970). Catalysed by uridine kinase: udk.
  Uridine => UMP. dGTP + Uridine <=> dGDP + UMP (R01880). Catalysed by uridine kinase: udk.
  Uridine => UMP. dTTP + Uridine <=> dTDP + UMP (R02097). Catalysed by uridine kinase: udk.
  Uridine => UMP. dCTP + Uridine <=> dCDP + UMP (R02327). Catalysed by uridine kinase: udk.
  Uridine => UMP. dUTP + Uridine <=> dUDP + UMP (R02332). Catalysed by uridine kinase: udk.
  dUMP => dUDP. ATP + dUMP <=> ADP + dUDP (R02098, EC 2.7.4.9). Catalysed by dTMP kinase: tmk.
  dUMP => Deoxyuridine. dUMP + H2O <=> Deoxyuridine + Orthophosphate (R02102, EC 3.1.3.5). Catalysed by 5'/3'-nucleotidase: surE.
  Deoxyuridine => dUMP. ATP + Deoxyuridine <=> ADP + dUMP (R02099, EC 2.7.1.21). Catalysed by thymidine kinase: tdk (SNE_A05230).
  dTMP => Thymidine. dTMP + H2O <=> Thymidine + Orthophosphate (R01569, EC 3.1.3.5). Catalysed by 5'/3'-nucleotidase: surE.
  Thymidine => dTMP. ATP + Thymidine <=> ADP + dTMP (R01567, EC 2.7.1.21). Catalysed by thymidine kinase: tdk.
  dTTP => dTMP. dTTP + H2O <=> dTMP + Diphosphate (R11323, EC 3.6.1.9, 3.6.1.-). Catalysed by nucleoside triphosphate diphosphatase: yabN (SNE_A08610); nucleoside triphosphate pyrophosphatase: SNE_A08980.
  UTP => UMP. UTP + H2O <=> UMP + Diphosphate (R00662, EC 3.6.1.9, 3.6.1.-). Catalysed by nucleoside triphosphate diphosphatase: yabN; nucleoside triphosphate pyrophosphatase: SNE_A08980.
  CTP => CMP. CTP + H2O <=> CMP + Diphosphate (R00515, EC 3.6.1.9, 3.6.1.-). Catalysed by nucleoside triphosphate diphosphatase: yabN; nucleoside triphosphate pyrophosphatase: SNE_A08980.
  Cytidine => CMP. ATP + Cytidine <=> ADP + CMP (R00513, EC 2.7.1.48). Catalysed by uridine kinase: udk.
  CMP => Cytidine. CMP + H2O <=> Cytidine + Orthophosphate (R00511, EC 3.1.3.5). Catalysed by 5'/3'-nucleotidase: surE.
  Cytidine => CMP. UTP + Cytidine <=> UDP + CMP (R00516). Catalysed by uridine kinase: udk.
  CMP <=> CDP. ATP + CMP <=> ADP + CDP (R00512, EC 2.7.4.25). Catalysed by CMP/dCMP kinase: cmk (SNE_A21740).
  dCMP => Deoxycytidine. dCMP + H2O <=> Deoxycytidine + Orthophosphate (R01664, EC 3.1.3.5). Catalysed by 5'/3'-nucleotidase: surE.
  dCMP <=> dCDP. ATP + dCMP <=> ADP + dCDP (R01665, EC 2.7.4.25). Catalysed by CMP/dCMP kinase: cmk.
  2'-Deoxy-5-hydroxymethylcytidine-5'-diphosphate => 2'-Deoxy-5-hydroxymethylcytidine-5'-triphosphate. 2'-Deoxy-5-hydroxymethylcytidine-5'-diphosphate + ATP <=> 2'-Deoxy-5-hydroxymethylcytidine-5'-triphosphate + ADP (R00139, EC 2.7.4.6). Catalysed by nucleoside-diphosphate kinase: ndk.
  dCTP => dUTP. dCTP + H2O <=> dUTP + Ammonia (R02325, EC 3.5.4.13). Catalysed by dCTP deaminase: dcd (SNE_A14500).
  Cytidine => CMP. GTP + Cytidine <=> GDP + CMP (R00517, EC 2.7.1.48). Catalysed by uridine kinase: udk.
  Cytidine => CMP. dATP + Cytidine <=> dADP + CMP (R01548). Catalysed by uridine kinase: udk.
  Cytidine => CMP. dGTP + Cytidine <=> dGDP + CMP (R02091). Catalysed by uridine kinase: udk.
  Cytidine => CMP. dCTP + Cytidine <=> dCDP + CMP (R02371). Catalysed by uridine kinase: udk.
  Cytidine => CMP. dUTP + Cytidine <=> dUDP + CMP (R02372). Catalysed by uridine kinase: udk.
  3'-UMP => Uridine. 3'-UMP + H2O <=> Uridine + Orthophosphate (R01877, EC 3.1.3.6). Catalysed by 5'/3'-nucleotidase: surE.
  3'-CMP => Cytidine. 3'-CMP + H2O <=> Cytidine + Orthophosphate (R02370, EC 3.1.3.6). Catalysed by 5'/3'-nucleotidase: surE.

[Modules complete in this genome]
  Pyrimidine ribonucleotide biosynthesis, UMP => UDP/UTP,CDP/CTP (M00052)
  Deoxyribonucleotide biosynthesis, ADP/GDP/CDP/UDP => dATP/dGTP/dCTP/dUTP (M00053)
